Organism: Mus musculus (translated from human by orthology)

Regulation collected from pathway and interaction resources:
1. Sp1 activates [this gene product] [SPIKE; PMID 11895857]
2. Tp53 (Cellular tumor antigen p53) activates [this gene product] [SPIKE, Wang; PMID 17276395]
3. Signalling regulators without a cited paper, each activates [this gene product]: Nfkb1, Ptgs1, Tnf, Tp63, Tp73 [Wang]
4. Signalling regulators without a cited paper, each inhibits [this gene product]: Rnf41 [Wang]
5. Tp53 (Cellular tumor antigen p53) induces transcription of [this gene product] [DoRothEA-A, DoRothEA-reviews, ExTRI, HOCOMOCO, HTRI, HTRIdb, JASPAR, PAZAR, ReMap, RegNetwork, TRED, TRRUST, DoRothEA confidence A; PMID 10618379, 10777512, 11895857, 11994274, 12011055, 12767058, 16435911, 17191121, 17276395, 17569660, 17762884, 20230799, 21586550]
6. Egr1 (Early growth response protein 1) induces transcription of [this gene product] [ExTRI, GEREDB, PAZAR, RegNetwork, SIGNOR, TRED, TRRUST, DoRothEA confidence A; PMID 14662774, 15509713, 17191121, 17715378, 18801729, 24440808]
7. Atf3 (Cyclic AMP-dependent transcription factor ATF-3) induces transcription of [this gene product] [ARACNe-GTEx, DoRothEA-A, ExTRI, NTNU.Curated, ReMap, SIGNOR, TRRUST, DoRothEA confidence A; PMID 15670751, 16286461, 20110283, 23178451]
8. Cebpb (CCAAT/enhancer-binding protein beta) induces transcription of [this gene product] [ExTRI, SIGNOR, TRRUST, DoRothEA confidence D; PMID 20110283, 24086573]
9. Klf4 (Krueppel-like factor 4) activates (majority of sources) or inhibits [this gene product] [ExTRI, NTNU.Curated, TRRUST, DoRothEA confidence D; PMID 20385121, 22750490]
10. Sp1 induces transcription of [this gene product] [ExTRI, NTNU.Curated, ReMap, DoRothEA confidence D; PMID 11445565, 20230799]
11. Hif1a (Hypoxia-inducible factor 1-alpha) regulates transcription of [this gene product] [HTRIdb; PMID 19828020]
12. Pitx1 (Pituitary homeobox 1) induces transcription of [this gene product] [ExTRI, NTNU.Curated; PMID 17762884]
13. Rela (Transcription factor p65) induces transcription of [this gene product] [ExTRI, HTRI, HTRIdb, NTNU.Curated, DoRothEA confidence D; PMID 15757899]
14. Sp3 (Transcription factor Sp3) induces transcription of [this gene product] [ExTRI, NTNU.Curated; PMID 11445565]
15. Tp63 (Tumor protein 63) induces transcription of [this gene product] [ExTRI, NTNU.Curated; PMID 17637746]
16. Twist1 (Twist-related protein 1) induces transcription of [this gene product] [SIGNOR, TRRUST, DoRothEA confidence D; PMID 19051271]
17. Twist2 induces transcription of [this gene product] [SIGNOR, TRRUST, DoRothEA confidence D; PMID 19051271]
18. Transcription factors without a cited paper, each regulates transcription of [this gene product]: Smad1 [ReMap, RegNetwork, TRED, DoRothEA confidence B]
19. Binding partners, no direction known: [this gene product] [BioGRID, HINT, HPRD; PMID 10811612, 9326641, 11141057, 28953886, 29046435, 31535977]; Mdfi [HuRI, IntAct; PMID 19060904, 32296183]

Target: Gdf15
Identifier: Q9Z0J7
Protein name: Growth/differentiation factor 15